5-phospho-alpha-D-ribose 1-diphosphate biosynthesis in Thermobacillus composti KWC4

Class: Metabolic intermediate biosynthesis. Proteins placed by automatic annotation (unreviewed entries).

Sub-pathway: 5-phospho-alpha-D-ribose 1-diphosphate from D-ribose 5-phosphate (route I)
Step 1 of 1: ribose-phosphate diphosphokinase (EC 2.7.6.1). Genes: prs (Theco_3502, L0EIM0)
  D-ribose 5-phosphate + ATP = 5-phospho-alpha-D-ribose 1-diphosphate + AMP + H(+) [RHEA:15609]

Not placed at a step:
Member: phosphopentomutase (EC 5.4.2.7). Genes: deoB (Theco_1938, L0EFX9)
  2-deoxy-alpha-D-ribose 1-phosphate = 2-deoxy-D-ribose 5-phosphate [RHEA:27658]
  alpha-D-ribose 1-phosphate = D-ribose 5-phosphate [RHEA:18793]
